Organism: Nitrosomonas oligotropha. Proteins placed by automatic annotation (unreviewed entries).

Sub-pathway: protein N(6)-(lipoyl)lysine from octanoyl-[acyl-carrier-protein]
Step 1 of 2: lipoyl(octanoyl) transferase (EC 2.3.1.181). Genes: lipB (SAMN05216333_10234, A0A1H8K8G6)
  octanoyl-[ACP] + L-lysyl-[protein] = N(6)-octanoyl-L-lysyl-[protein] + holo-[ACP] + H(+) [RHEA:17665]
Step 2 of 2: lipoyl synthase (EC 2.8.1.8). Genes: lipA (SAMN05216333_10235, A0A1H8K7Q5)
  [[Fe-S] cluster scaffold protein carrying a second [4Fe-4S](2+) cluster] + N(6)-octanoyl-L-lysyl-[protein] + 2 oxidized [2Fe-2S]-[ferredoxin] + 2 S-adenosyl-L-methionine + 4 H(+) = [[Fe-S] cluster scaffold protein] + N(6)-[(R)-dihydrolipoyl]-L-lysyl-[protein] + 4 Fe(3+) + 2 hydrogen sulfide + 2 5'-deoxyadenosine + 2 L-methionine + 2 reduced [2Fe-2S]-[ferredoxin] [RHEA:16585]

Pathway: protein lipoylation via endogenous pathway (protein modification) in Nitrosomonas oligotropha.
